Protoheme biosynthesis in Blastococcus aggregatus

Class: Porphyrin-containing compound metabolism. Proteins placed by automatic annotation (unreviewed entries).

Member: coproporphyrinogen III oxidase (coproporphyrin-forming) (EC 1.3.3.15). Genes: SAMN05660748_2840 (A0A285VC71)
  coproporphyrinogen III + 3 O2 = coproporphyrin III + 3 H2O2 [RHEA:43436]
Member: coproporphyrin ferrochelatase (EC 4.99.1.9). Genes: cpfC (SAMN05660748_2554, A0A285V6T1)
  Fe-coproporphyrin III + 2 H(+) = coproporphyrin III + Fe(2+) [RHEA:49572]
